Phosphotransferase system (PTS) - Chromobacterium violaceum
KEGG pathway cvi02060
Organism: Chromobacterium violaceum (Prokaryotes > Bacteria > Betaproteobacteria > Chromobacterium)
Projected from a reference pathway through KEGG orthologs, so not all of it need apply to this organism.
Class: Environmental Information Processing > Membrane transport

Interactions and regulation (reference wiring, genes placed by orthology)
  Key: -> activation, -| inhibition, => induced expression, =| repressed expression, --- binding, -+- dissociation, ..> indirect effect, -/- lost interaction, ... state change.
  CV_0816 [ptsI] -> ptsH (phosphorylation)
  ptsH -> ptsG; nagE; treB; CV_0814 [manXa] (phosphorylation)
  ptsG is linked to D-Glucose 6-phosphate (relation type not given)
  CV_0814 [manXa] is linked to D-Mannose 6-phosphate (relation type not given)
  nagE is linked to N-Acetyl-D-glucosamine 6-phosphate (relation type not given)
  treB is linked to alpha,alpha'-Trehalose 6-phosphate (relation type not given)
  CV_0816 [ptsI] -> fruB group (fruB, ptsH, CV_0558 [fruB], CV_0980 [fruB]) (phosphorylation)
  fruB group -> fruA/frwC (phosphorylation)
  D-Glucose is linked to ptsG (relation type not given)
  D-Mannose is linked to CV_0814 [manXa] (relation type not given)
  fruK is linked to beta-D-Fructose 1,6-bisphosphate (relation type not given)
  N-Acetyl-D-glucosamine is linked to nagE (relation type not given)
  Nitrogen is linked to CV_3334 [ptsN]/CV_0241 [ptsN] (relation type not given)
  alpha,alpha-Trehalose is linked to treB (relation type not given)

Genes
  CV_0816: probable phosphoenolpyruvate-protein phosphotransferase [K08483; EC 2.7.3.9]
  ptsH (CV_0815): sugar transport PTS system phosphocarrier protein HPR [K02784]
  ptsG (CV_0979): protein-N p-phosphohistidine-sugar phosphotransferase [K02779; EC 2.7.1.199]
  nagE (CV_0559): protein-N p-phosphohistidine-sugar phosphotransferase [K02804; EC 2.7.1.193]
  treB (CV_3300): protein-N p-phosphohistidine-sugar phosphotransferase [K02819; EC 2.7.1.201]
  CV_0814: probable protein-N p-phosphohistidine-sugar phosphotransferase [K02793; EC 2.7.1.191]
  fruB (CV_3052): phosphotransferase system [K23993; EC 2.7.3.9, 2.7.1.202]
  CV_0558: probable phosphoenolpyruvate-protein phosphotransferase [K23993; EC 2.7.3.9, 2.7.1.202]
  CV_0980: probable phosphoenolpyruvate-protein phosphotransferase [K23993; EC 2.7.3.9, 2.7.1.202]
  fruA (CV_3054): protein-N p-phosphohistidine-sugar phosphotransferase [K02770; EC 2.7.1.202]
  frwC (CV_2309): protein-N p-phosphohistidine-sugar phosphotransferase [K02770; EC 2.7.1.202]
  fruK (CV_3053): 1-phosphofructokinase [K00882; EC 2.7.1.56]
  CV_3334: probable PTS system, fructose-specific IIABC componen [K02806; EC 2.7.1.-]
  CV_0241: probable pts system, nitrogen regulatory IIA component [K02806; EC 2.7.1.-]
